L-lysine degradation via saccharopine pathway in Anaplasma marginale str. Florida

Class: Amino-acid degradation. Proteins placed by automatic annotation (unreviewed entries).

Sub-pathway: glutaryl-CoA from L-lysine
Step 6 of 6: dihydrolipoyllysine-residue succinyltransferase (EC 2.3.1.61). Genes: sucB (AMF_821, B9KGU8)
  N(6)-[(R)-dihydrolipoyl]-L-lysyl-[protein] + succinyl-CoA = N(6)-[(R)-S(8)-succinyldihydrolipoyl]-L-lysyl-[protein] + CoA [RHEA:15213]
